MapMan bin: DNA damage response > homologous recombination repair (HR) > DNA resection MRE11-RAD50-NBS1 (MRN) complex > component MRE11
Species: Chenopodium quinoa
Database: MapMan bin assignment (PLAZA 5.0)
Identifier: 14.3.3.1
Parent bin: DNA damage response > homologous recombination repair (HR) > DNA resection MRE11-RAD50-NBS1 (MRN) complex

Genes assigned to this bin (2):
- AUR62015595
- AUR62029306
